One subsystem of EMBL GEMs Dethiobacter alkaliphilus AHT 1, a genome-scale metabolic model of Dethiobacter alkaliphilus AHT 1: 16 reactions and 21 genes.
The model file names no subsystems; reactions are grouped by the subsystem or pathway that their identifiers have in BiGG, VMH, KEGG or MetaCyc, so a group may be only a fragment of its pathway.

1. Enolase, EC 4.2.1.11
   D-Glycerate 2-phosphate ⇌ H2O + Phosphoenolpyruvate  (cytosol)
   Genes: WP_008515748.1

2. Pyruvate kinase, EC 2.7.1.40
   ADP + H+ + Phosphoenolpyruvate → ATP + Pyruvate  (cytosol)
   Genes: WP_008516891.1

3. Glucose 6 phosphate isomerase, EC 5.3.1.9
   Beta D glucose 6 phosphate ⇌ D-Fructose 6-phosphate  (cytosol)

4. Phosphofructokinase, EC 2.7.1.11
   ATP + D-Fructose 6-phosphate → ADP + D-Fructose 1,6-bisphosphate + H+  (cytosol)
   Genes: WP_008516890.1 or WP_008519059.1

5. Fructose-bisphosphate aldolase, EC 4.1.2.13
   D-Fructose 1,6-bisphosphate ⇌ Dihydroxyacetone phosphate + Glyceraldehyde 3-phosphate  (cytosol)
   Genes: WP_008516613.1 or WP_040379220.1

6. Triose-phosphate isomerase, EC 5.3.1.1
   Dihydroxyacetone phosphate ⇌ Glyceraldehyde 3-phosphate  (cytosol)
   Genes: WP_008515744.1 or WP_008515746.1

7. Glyceraldehyde-3-phosphate dehydrogenase, EC 1.2.1.59
   Glyceraldehyde 3-phosphate + NAD+ + Phosphate ⇌ 3-Phospho-D-glyceroyl phosphate + H+ + NADH  (cytosol)
   Genes: WP_008515743.1 or WP_008516370.1

8. Glyceraldehyde-3-phosphate dehydrogenase (NAD(P)+) (phosphorylating), EC 1.2.1.59
   3-Phospho-D-glyceroyl phosphate + H+ + NADPH → Glyceraldehyde 3-phosphate + NADP+ + Phosphate  (cytosol)
   Genes: WP_008515743.1

9. Phosphoglycerate kinase, EC 2.7.2.3
   3-Phospho-D-glycerate + ATP ⇌ 3-Phospho-D-glyceroyl phosphate + ADP  (cytosol)
   Genes: WP_008515744.1

10. Fructose-bisphosphatase, EC 3.1.3.11
   D-Fructose 1,6-bisphosphate + H2O → D-Fructose 6-phosphate + Phosphate  (cytosol)
   Genes: WP_008516611.1

11. Glucose-6-phosphate isomerase, EC 5.3.1.9
   D-Glucose 6-phosphate ⇌ D-Fructose 6-phosphate  (cytosol)
   Genes: WP_008516429.1 or WP_083798697.1

12. Hexokinase (D-glucose:ATP), EC 2.7.1.2
   ATP + D-Glucose → ADP + D-Glucose 6-phosphate + H+  (cytosol)
   Genes: WP_008514535.1

13. Phosphoglycerate mutase, EC 5.4.2.12
   D-Glycerate 2-phosphate ⇌ 3-Phospho-D-glycerate  (cytosol)
   Genes: WP_008514481.1 or WP_008515747.1 or WP_008517444.1 or WP_083798611.1

14. Glycogen phosphorylase
   Glycogen + Phosphate → D-Glucose 1-phosphate  (cytosol)
   Genes: WP_008514536.1 or WP_083798603.1

15. Glucose-1-phosphate adenylyltransferase, EC 2.7.7.27
   ATP + D-Glucose 1-phosphate + H+ → ADPglucose + Diphosphate  (cytosol)

16. Glycogen synthase (ADPGlc), EC 2.4.1.21
   ADPglucose → ADP + Glycogen + H+  (cytosol)
   Genes: WP_008516141.1

Subsystem: Glycolysis / Gluconeogenesis